RNA polymerase - Treponema putidum
KEGG pathway tpk03020
Organism: Treponema putidum (Prokaryotes > Bacteria > Spirochaetota > Treponema)
Derived from the reference map by orthology, which does not show that the pathway is active here.
Class: Genetic Information Processing > Transcription

Genes:
- JO40_00755: DNA-directed RNA polymerase subunit beta [K03043; EC 2.7.7.6]
- JO40_00750: DNA-directed RNA polymerase subunit beta' [K03046; EC 2.7.7.6]
- JO40_02195: DNA-directed RNA polymerase subunit alpha [K03040; EC 2.7.7.6]
- JO40_06360: DNA-directed RNA polymerase subunit omega [K03060; EC 2.7.7.6]
